Pathway: Nonribosomal peptide structures - Caulobacter sp. K31
KEGG pathway cak01054
Organism: Caulobacter sp. K31 (Prokaryotes > Bacteria > Alphaproteobacteria > Caulobacter)
The steps and any description are KEGG's general ones. This genome's genes are matched to them by orthology.
Class: Metabolism > Metabolism of terpenoids and polyketides

[Genes]
  Caul_3181: aspartate racemase [K01779; EC 5.1.1.13]
